Organism: Aspergillus bertholletiae. Proteins placed by automatic annotation (unreviewed entries).

Sub-pathway: malonyl-CoA from acetyl-CoA
Step 1 of 1: biotin carboxylase (EC 6.3.4.14); acetyl-CoA carboxylase (EC 6.4.1.2). Genes: BDV26DRAFT_287571 (A0A5N7BNG3)
  N(6)-biotinyl-L-lysyl-[protein] + hydrogencarbonate + ATP = N(6)-carboxybiotinyl-L-lysyl-[protein] + ADP + phosphate + H(+) [RHEA:13501]
  hydrogencarbonate + acetyl-CoA + ATP = malonyl-CoA + ADP + phosphate + H(+) [RHEA:11308]

Not placed at a step:
Other members. Genes: BDV26DRAFT_300709 (A0A5N7AY10)

Pathway: malonyl-CoA biosynthesis (lipid metabolism) in Aspergillus bertholletiae.
